Glycerophospholipid metabolism in Streptomyces inhibens

Class: Membrane lipid metabolism. Proteins placed by automatic annotation (unreviewed entries).

Member: glycerol-3-phosphate dehydrogenase [NAD(P)(+)] (EC 1.1.1.94); glycerol-3-phosphate dehydrogenase (NAD(+)) (EC 1.1.1.8). Genes: gpsA (DY245_06820, A0A371Q8N7)
  sn-glycerol 3-phosphate + NAD(+) = dihydroxyacetone phosphate + NADH + H(+) [RHEA:11092]
  sn-glycerol 3-phosphate + NADP(+) = dihydroxyacetone phosphate + NADPH + H(+) [RHEA:11096]
